Organism: Xanthomonas pisi. Proteins placed by automatic annotation (unreviewed entries).

Sub-pathway: L-tryptophan from chorismate
Step 1 of 5: anthranilate synthase (EC 4.1.3.27). Genes: trpE (XpiCFBP4643_09055, A0A2S7D489)
  chorismate + L-glutamine = anthranilate + pyruvate + L-glutamate + H(+) [RHEA:21732]
Step 2 of 5: anthranilate phosphoribosyltransferase (EC 2.4.2.18). Genes: trpD (XpiCFBP4643_09025, A0A2S7D463)
  N-(5-phospho-beta-D-ribosyl)anthranilate + diphosphate = 5-phospho-alpha-D-ribose 1-diphosphate + anthranilate [RHEA:11768]
Step 3 of 5: phosphoribosylanthranilate isomerase (EC 5.3.1.24). Genes: trpF (XpiCFBP4643_06025, A0A2S7D5T4)
  N-(5-phospho-beta-D-ribosyl)anthranilate = 1-(2-carboxyphenylamino)-1-deoxy-D-ribulose 5-phosphate [RHEA:21540]
Step 4 of 5: indole-3-glycerol-phosphate synthase (EC 4.1.1.48). Genes: trpC (XpiCFBP4643_09020, A0A2S7D465)
  1-(2-carboxyphenylamino)-1-deoxy-D-ribulose 5-phosphate + H(+) = (1S,2R)-1-C-(indol-3-yl)glycerol 3-phosphate + CO2 + H2O [RHEA:23476]
Step 5 of 5: tryptophan synthase (EC 4.2.1.20). Genes: trpA (XpiCFBP4643_06005, A0A2S7D5I2), trpB (XpiCFBP4643_06015, A0A2S7D635)
  (1S,2R)-1-C-(indol-3-yl)glycerol 3-phosphate + L-serine = D-glyceraldehyde 3-phosphate + L-tryptophan + H2O [RHEA:10532]

Pathway: L-tryptophan biosynthesis (amino-acid biosynthesis) in Xanthomonas pisi.
